A KEGG organism pathway
Organism: Chamaesiphon minutus (Prokaryotes > Bacteria > Cyanobacteriota > Chamaesiphon)
Genes are placed on KEGG's reference pathway by orthology. The organism may not use every step.

## Reactions
- Acetyl-CoA => Malonyl-CoA. ATP + Acetyl-CoA + HCO3- <=> ADP + Orthophosphate + Malonyl-CoA (R00742, EC 6.4.1.2). Catalysed by acetyl-CoA carboxylase, biotin carboxylase subunit: Cha6605_5377; acetyl-CoA carboxylase carboxyl transferase subunit alpha: Cha6605_5416; acetyl-CoA carboxylase carboxyl transferase subunit beta: Cha6605_3716; acetyl-CoA carboxylase biotin carboxyl carrier protein: Cha6605_4394.
- Succinate <=> Fumarate. Quinone + Succinate <=> Hydroquinone + Fumarate (R02164, EC 1.3.5.1). Catalysed by succinate dehydrogenase flavoprotein subunit: Cha6605_4667; succinate dehydrogenase iron-sulfur subunit: Cha6605_4666; succinate dehydrogenase cytochrome b subunit: Cha6605_4668.
- Pyruvate => Phosphoenolpyruvate. ATP + Pyruvate + H2O <=> AMP + Phosphoenolpyruvate + Orthophosphate (R00199, EC 2.7.9.2). Catalysed by pyruvate, water dikinase: Cha6605_1084.
- Phosphoenolpyruvate => Oxaloacetate. Orthophosphate + Oxaloacetate <=> H2O + Phosphoenolpyruvate + CO2 (R00345, EC 4.1.1.31). Catalysed by phosphoenolpyruvate carboxylase: Cha6605_5443.
- Succinate => Succinyl-CoA. ATP + Succinate + CoA <=> ADP + Orthophosphate + Succinyl-CoA (R00405, EC 6.2.1.5). Catalysed by succinyl-CoA synthetase alpha subunit: Cha6605_3678; succinyl-CoA synthetase beta subunit: Cha6605_3679.
- 2-Oxoglutarate => Isocitrate. Isocitrate + NADP+ <=> 2-Oxoglutarate + CO2 + NADPH + H+ (R00267, EC 1.1.1.42). Catalysed by isocitrate dehydrogenase: Cha6605_5304.
- Isocitrate => cis-Aconitate. Isocitrate <=> cis-Aconitate + H2O (R01900, EC 4.2.1.3). Catalysed by aconitate hydratase 2 / 2-methylisocitrate dehydratase: Cha6605_3954.
- cis-Aconitate => Citrate. Citrate <=> cis-Aconitate + H2O (R01325, EC 4.2.1.3). Catalysed by aconitate hydratase 2 / 2-methylisocitrate dehydratase: Cha6605_3954.
- 10-Formyltetrahydrofolate => 5,10-Methenyltetrahydrofolate. 5,10-Methenyltetrahydrofolate + H2O <=> 10-Formyltetrahydrofolate + H+ (R01655, EC 3.5.4.9). Catalysed by methylenetetrahydrofolate dehydrogenase (NADP+) / methenyltetrahydrofolate cyclohydrolase: Cha6605_5507.
- 5,10-Methenyltetrahydrofolate => 5,10-Methylenetetrahydrofolate. 5,10-Methylenetetrahydrofolate + NADP+ <=> 5,10-Methenyltetrahydrofolate + NADPH (R01220, EC 1.5.1.5). Catalysed by methylenetetrahydrofolate dehydrogenase (NADP+) / methenyltetrahydrofolate cyclohydrolase: Cha6605_5507.
- 5,10-Methylenetetrahydrofolate => 5-Methyltetrahydrofolate. 5-Methyltetrahydrofolate + NAD+ <=> 5,10-Methylenetetrahydrofolate + NADH + H+ (R07168, EC 1.5.1.54). Catalysed by methylenetetrahydrofolate reductase (NADH): Cha6605_4362.
- Acetyl phosphate <=> Acetate. ATP + Acetate <=> ADP + Acetyl phosphate (R00315, EC 2.7.2.1). Catalysed by acetate kinase: Cha6605_5169.
- Acetate => Acetyl-CoA. ATP + Acetate + CoA <=> AMP + Diphosphate + Acetyl-CoA (R00235, EC 6.2.1.1). Catalysed by acetyl-CoA synthetase: Cha6605_2842.

## Compounds on the reference map, across all species
CO2; Pyruvate; Acetyl-CoA; 2-Oxoglutarate; Acetate; Oxaloacetate; Succinate; Glyoxylate; Formate; Phosphoenolpyruvate; Malonyl-CoA; Succinyl-CoA; Propanoyl-CoA; Tetrahydrofolate; Fumarate; 5,10-Methylenetetrahydrofolate; (S)-Malate; Citrate; 3-Oxopropanoate; Acetyl phosphate; Succinate semialdehyde; 10-Formyltetrahydrofolate; CO; HCO3-; Isocitrate; Acetoacetyl-CoA; cis-Aconitate; 5-Methyltetrahydrofolate; 5,10-Methenyltetrahydrofolate; (3S)-Citryl-CoA; (S)-Methylmalonyl-CoA; Crotonoyl-CoA; Propenoyl-CoA; 4-Hydroxybutanoic acid; (3S)-Citramalyl-CoA; 3-Hydroxypropanoate; (S)-3-Hydroxybutanoyl-CoA; (R)-Methylmalonyl-CoA; L-Malyl-CoA; 3-Hydroxypropionyl-CoA; L-erythro-3-Methylmalyl-CoA; 2-Methylfumaryl-CoA; 4-Hydroxybutyryl-CoA; 3-Methylfumaryl-CoA

The pathway described above: Carbon fixation pathways in prokaryotes - Chamaesiphon minutus
KEGG pathway cmp00720
Class: Metabolism > Energy metabolism

Carbon fixation is an important pathway for autotrophs living in various environments. Plants and cyanobacteria fix CO2 as organic compounds using solar energy mainly by the reductive pentose phosphate cycle (also called Calvin cycle, Calvin-Benson cycle, or Calvin-Benson-Bassham cycle). There are, at least, five additional carbon fixation pathways known to exist in autotrophic bacteria and archaea, which differ in reducing compounds, energy source, and oxygen sensitivity of enzymes. (i) The reductive citric acid cycle (Arnon-Buchanan cycle) is found in microaerophiles and anaerobes, such as green sulfur bacteria. In one complete turn of this cycle, four molecules of CO2 are fixed by the enzymes that are sensitive to oxygen, resulting in the production of one molecule of oxaloacetate, which is itself an intermediate of the cycle. (ii) The reductive acetyl-CoA pathway (Wood-Ljungdahl pathway) is found in strictly anaerobic bacteria and archaea (Proteobacteria, Planctomycetes, Spirochaetes, and Euryarchaeota), some of which are methane-forming. A bifunctional enzyme, carbon monoxide dehydrogenase/acetyl-CoA synthase, catalyzes the reactions from CO2 to CO and from CO2 to a methyl group, and then to generate acetyl-CoA. (iii) The 3-hydroxypropionate bicycle is found in some green non-sulphur bacteria of the family Chloroflexaceae. In one complete turn of this bicycle, three molecules of bicarbonate are converted into one molecule of pyruvate. In addition, this bicycle provides the secondary benefit of useful intermediates for biosynthesis: acetyl-CoA, glyoxylate, and succinyl-CoA. (iv) The hydroxypropionate-hydroxybutyrate cycle is found in aerobic Crenarchaeota, Acidianus, Metallosphaera, and Sulfolobales. Some of the intermediates and the carboxylation reactions are the same as in the 3-hydroxypropionate bicycle. One complete turn of this cycle generates two molecules of acetyl-CoA, one of which is reutilized in the the cycle and the other is removed for cell material biosynthesis. (v) The dicarboxylate-hydroxybutyrate cycle was named after its intermediates: succinate (a kind of dicarboxylate) and hydroxybutyrate. This cycle has been found only in Ignicoccus hospitals, a strictly anaerobic hyperthermophilic archaea. Recent genome study suggests that this cycle may exist in Desulfurococcales (to which Ignicoccus belongs) and Thermoproteales (a taxon close to the origin of archaea). The first half of the cycle, from acetyl-CoA to succinate-CoA, corresponds to the reductive citric acid cycle and the latter half of the cycle, from succinate-CoA to two molecules of acetyl-CoA, corresponds to the hydroxypropionate-hydroxybutyrate cycle.

## Related pathways
- Carbon fixation by Calvin cycle
